MapMan bin: Multi-process regulation > RAM (Regulation of Ace2 and Morphogenesis) signalling > scaffold component (FRY)
Species: Oryza alta
Database: MapMan bin assignment (PLAZA 5.0)
Identifier: 27.12.5
Parent bin: Multi-process regulation > RAM (Regulation of Ace2 and Morphogenesis) signalling

Genes assigned to this bin (2):
- GWHGAZTO021569
- GWHGAZTO073189
